Organism: Moritella yayanosii. Proteins placed by automatic annotation (unreviewed entries).

Member: molybdopterin synthase (EC 2.8.1.12). Genes: moaE (MORIYA_1007, A0A330LTW7)
  2 [molybdopterin-synthase sulfur-carrier protein]-C-terminal-Gly-aminoethanethioate + cyclic pyranopterin phosphate + H2O = molybdopterin + 2 [molybdopterin-synthase sulfur-carrier protein]-C-terminal Gly-Gly + 2 H(+) [RHEA:26333]
Member: molybdopterin adenylyltransferase (EC 2.7.7.75). Genes: mogA (MORIYA_0899, A0A330LJS7)
  molybdopterin + ATP + H(+) = adenylyl-molybdopterin + diphosphate [RHEA:31331]
Member: molybdopterin molybdotransferase (EC 2.10.1.1). Genes: moeA (MORIYA_0286, A0A330LIJ3), MORIYA_2211 (A0A330LPW8)
  adenylyl-molybdopterin + molybdate = Mo-molybdopterin + AMP + H(+) [RHEA:35047]
Member: GTP 3',8-cyclase (EC 4.1.99.22). Genes: moaA (MORIYA_1018, A0A330LMP9)
  GTP + AH2 + S-adenosyl-L-methionine = (8S)-3',8-cyclo-7,8-dihydroguanosine 5'-triphosphate + 5'-deoxyadenosine + L-methionine + A + H(+) [RHEA:49576]
Member: cyclic pyranopterin monophosphate synthase (EC 4.6.1.17). Genes: moaC (MORIYA_1009, A0A330LK84)
  (8S)-3',8-cyclo-7,8-dihydroguanosine 5'-triphosphate = cyclic pyranopterin phosphate + diphosphate [RHEA:49580]
Other members. Genes: moaB (MORIYA_1010, A0A330LNS9)

Pathway: molybdopterin biosynthesis (cofactor biosynthesis) in Moritella yayanosii.
